Organism: Camptotheca acuminata
Source: CacuminataCyc enzyme list, placed on PMN pathways by enzyme name (computationally predicted pathway/genome database)

Reaction steps:
1. prenyl diphosphate <=> 3-methylbut-3-en-1-yl diphosphate (EC 5.3.3.2)
   enzyme: isopentenyl-diphosphate Delta-isomerase, encoded by CACGENE09399, CACGENE18349, CACGENE24192
2. prenyl diphosphate + 3-methylbut-3-en-1-yl diphosphate => geranyl diphosphate + diphosphate (EC 2.5.1.1)
   enzyme: geranyl diphosphate synthase, encoded by CACGENE26001, CACGENE11567, CACGENE21163
3. geranyl diphosphate + 3-methylbut-3-en-1-yl diphosphate => (2E,6E)-farnesyl diphosphate + diphosphate (EC 2.5.1.10)
   enzyme: farnesyl diphosphate synthase, encoded by CACGENE09200
   follows step 1
4. (2E,6E)-farnesyl diphosphate + 3-methylbut-3-en-1-yl diphosphate => geranylgeranyl diphosphate + diphosphate (EC 2.5.1.29)
   enzyme: geranylgeranyl diphosphate synthase, encoded by CACGENE08259, CACGENE10829, CACGENE13170, CACGENE13883, CACGENE20169, CACGENE02142, CACGENE05718
5. 2 acetyl-CoA <=> acetoacetyl-CoA + coenzyme A (EC 2.3.1.16, 2.3.1.9)
   enzyme: acetyl-CoA acetyltransferase, encoded by CACGENE19214, CACGENE21541, CACGENE23724
6. acetoacetyl-CoA + H2O + acetyl-CoA => H+ + coenzyme A + (S)-3-hydroxy-3-methylglutaryl-CoA (EC 2.3.3.10)
   enzyme: hydroxymethyl glutaryl-CoA synthase, encoded by CACGENE14582, CACGENE18350, CACGENE25131
7. 2 H+ + 2 NADPH + (S)-3-hydroxy-3-methylglutaryl-CoA <=> 2 NADP+ + coenzyme A + (R)-mevalonate (EC 1.1.1.34)
   enzyme: hydroxymethylglutaryl-CoA reductase, encoded by CACGENE26640, CACGENE02375, CACGENE02948, CACGENE03974
8. (R)-mevalonate + ATP <=> H+ + (R)-5-phosphomevalonate + ADP (EC 2.7.1.36)
   enzyme: mevalonate kinase, encoded by CACGENE14418
9. (R)-5-phosphomevalonate + ATP <=> (R)-mevalonate diphosphate + ADP (EC 2.7.4.2)
   enzyme: phosphomevalonate kinase, encoded by CACGENE11942, CACGENE24714
10. (R)-mevalonate diphosphate + ATP => phosphate + CO2 + 3-methylbut-3-en-1-yl diphosphate + ADP (EC 4.1.1.33)
   enzyme: diphosphomevalonate decarboxylase, encoded by CACGENE00361

Genes (28): CACGENE09399, CACGENE18349, CACGENE24192, CACGENE26001, CACGENE11567, CACGENE21163, CACGENE09200, CACGENE08259, CACGENE10829, CACGENE13170, CACGENE13883, CACGENE20169, CACGENE02142, CACGENE05718, CACGENE19214, CACGENE21541, CACGENE23724, CACGENE14582, CACGENE18350, CACGENE25131, CACGENE26640, CACGENE02375, CACGENE02948, CACGENE03974, CACGENE14418, CACGENE11942, CACGENE24714, CACGENE00361

This is the pathway superpathway of geranylgeranyldiphosphate biosynthesis I (via mevalonate)

Identifier: PWY-5910
Synonyms: GGPP biosynthesis
Pathway class: Diterpenoid Biosynthesis; Geranylgeranyl Diphosphate Biosynthesis
Sub-pathways: geranylgeranyl diphosphate biosynthesis; trans, trans-farnesyl diphosphate biosynthesis; mevalonate pathway I
Linked pathways: geranylgeranyl diphosphate -> geranylgeranyl diphosphate + a protein that ends with a CaaL sequence => a geranylgeranylated protein that ends with a CaaL sequence + diphosphate -> geranylgeranyl diphosphate + a protein that ends with a CaaL sequence => a geranylgeranylated protein that ends with a CaaL sequence + diphosphate
Evidence in the reference record: computational

Summary (from the reference record of this pathway):
Geranylgeranyl diphosphate (also known as geranylgeranyl pyrophosphate, or GGPP) is a crucial compound involved in the biosynthesis of a number of classes of metabolites and geranylgeranyl diphosphate is also used in posttranslational modifications of proteins (geranylgeranylation) which is important for membrane adhesion as well as the function of some proteins [PMID 11500541, 16183844]. In Arabidopsis, GGPP can be made in the cytosol, via mevalonate (depicted in this pathway), or in the plastid, via MEP, (shown in superpathway of geranylgeranyl diphosphate biosynthesis II (via MEP)). The GGPP made in these different locations has different fates. In plants, cytosolic GGPP is mainly used in the geranylgeranylation of proteins [PMID 12427975]. The GGPP synthesized in the plastids is an intermediate in the biosynthesis of essentail compounds such as chlorophylls, carotenoids, tocopherols, plastoquinones, and gibberellins [PMID 12427975], as well as a variety of secondary metabolites. GGPP may be synthesized from (2E,6E)-farnesyl diphosphate either by dedicated enzymes, such as the farnesyltranstransferase of Saccharomyces cerevisiae S288C, or by the action of polyprenyl transferases such as the solanesyl diphosphate synthase from Rhodobacter capsulatus or octaprenyl diphosphate synthase from Escherichia coli K12. It should be noted that the building blocks for (2E,6E)-farnesyl diphosphate are synthesized in different organisms by different pathways. While most eukaryotes and some bacteria use the mevalonate pathway I, most bacteria, as well as green algae utilize the methylerythritol phosphate pathway I (as described in the two superpathways superpathway of geranylgeranyldiphosphate biosynthesis I (via mevalonate) and superpathway of geranylgeranyl diphosphate biosynthesis II (via MEP)).
